# Mannheimia haemolytica 1319

Carbohydrate-active enzymes of this genome, by CAZy family (locus or protein name [GenBank protein]).
Taxonomy ID: 75985
Lineage: cellular organisms; Bacteria; Pseudomonadati; Pseudomonadota; Gammaproteobacteria; Pasteurellales; Pasteurellaceae; Mannheimia
Glycoside Hydrolases (GH) in 24 proteins; GlycosylTransferases (GT) in 36 proteins; Carbohydrate Esterases (CE) in 2 proteins; Carbohydrate-Binding Modules (CBM) in 6 proteins

GH2 (1): BG580_12640 [QEA84975.1]
GH3 (1): BG580_03870 [QEA83369.1]
GH13 (1): BG580_11145 (MalS) [QEA84703.1]
GH19 (1): BG580_05460 [QEA83663.1]
GH23 (3): BG580_00735 [QEA82787.1]; BG580_06865 [QEA83924.1]; BG580_12090 [QEA84872.1]
GH24 (3): BG580_05990 [QEA83762.1]; BG580_07305 [QEA84007.1]; BG580_07635 [QEA84068.1]
GH29 (1): BG580_01190 [QEA82864.1]
GH32 (1): BG580_02025 [QEA83019.1]
GH33 (1): BG580_07995 [QEA84132.1]
GH77 (2): BG580_03390 [QEA83273.1]; BG580_11160 [QEA84706.1]
GH102 (1): BG580_08930 [QEA84299.1]
GH103 (1): BG580_06820 (fragment) [QEA83916.1]
GH108 (2): BG580_02940 [QEA83188.1]; BG580_09530 [QEA84405.1]
GHnc (3): BG580_08725 [QEA84265.1]; BG580_04750 (fragment) [QEA83533.1]; BG580_13020 [QEA85045.1]
GT2 (4): BG580_10515 [QEA84586.1]; BG580_08965 [QEA84305.1]; BG580_02095 [QEA83032.1]; BG580_10510 [QEA84585.1]
GT5 (1): BG580_05240 [QEA85285.1]
GT8 (2): BG580_01575 [QEA82933.1]; BG580_01410 (fragment) [QEA82904.1]
GT9 (5): BG580_12410 [QEA84929.1]; BG580_04180 [QEA83430.1]; BG580_12405 [QEA84928.1]; BG580_08960 [QEA84304.1]; BG580_10930 [QEA84661.1]
GT19 (1): BG580_13215 [QEA85075.1]
GT25 (2): BG580_03985 [QEA83392.1]; BG580_10525 [QEA84588.1]
GT26 (1): BG580_13270 [QEA85078.1]
GT28 (1): BG580_12020 [QEA84863.1]
GT30 (1): BG580_10355 [QEA84555.1]
GT32 (1): BG580_01265 [QEA82879.1]
GT35 (3): BG580_05245 (fragment) [QEA83622.1]; BG580_11155 [QEA84705.1]; BG580_05250 (fragment) [QEA83623.1]
GT41 (1): BG580_13390 [QEA85099.1]
GT51 (3): BG580_12650 [QEA84977.1]; BG580_05765 [QEA83721.1]; BG580_10790 [QEA84635.1]
GT52 (2): BG580_10530 [QEA84589.1]; BG580_02085 [QEA83030.1]
GT56 (1): BG580_13280 [QEA85080.1]
GT107+GT107 (1): BG580_14195 [QEA85234.1]
GT119 (2): BG580_13950 [QEA85198.1]; BG580_12015 [QEA84862.1]
GT120 (1): BG580_13275 [QEA85079.1]
GT121 (1): BG580_02120 [QEA83036.1]
GT129 (1): BG580_10520 [QEA84587.1]
GTnc (1): BG580_04175 [QEA83429.1]
CE9 (1): BG580_02380 [QEA83087.1]
CE11 (1): BG580_12050 [QEA84869.1]
CBM48+GH13 (2): BG580_05230 [QEA83620.1]; BG580_05225 [QEA83619.1]
CBM50 (4): BG580_10335 [QEA84551.1]; BG580_12120 [QEA84875.1]; BG580_12510 [QEA84949.1]; BG580_12520 [QEA84951.1]